Thiamine metabolism - Syntrophotalea acetylenivorans
KEGG pathway pef00730
Organism: Syntrophotalea acetylenivorans (Prokaryotes > Bacteria > Thermodesulfobacteriota > Syntrophotalea)
Genes are placed on KEGG's reference pathway by orthology. The organism may not use every step.
Class: Metabolism > Metabolism of cofactors and vitamins

[Thiamine biosynthesis, prokaryotes, AIR (+ DXP/tyrosine) => TMP/TPP (module M00127, partly present)]
(1) Sulfur-carrier protein => Adenylyl-[sulfur-carrier protein]. Sulfur-carrier protein + ATP <=> Adenylyl-[sulfur-carrier protein] + Diphosphate (R07459, EC 2.7.7.73). Catalysed by sulfur carrier protein ThiS adenylyltransferase: A7E78_08610.
(2) Adenylyl-[sulfur-carrier protein] => Thiocarboxy-[sulfur-carrier protein]. Reaction R07461. No gene is listed for this step.
(3) New starting compound: L-Tyrosine => Iminoglycine. L-Tyrosine + S-Adenosyl-L-methionine + Reduced acceptor <=> Iminoglycine + 4-Cresol + 5'-Deoxyadenosine + L-Methionine + Acceptor (R10246, EC 4.1.99.19). Catalysed by 2-iminoacetate synthase: A7E78_08625, A7E78_02240.
(4) 1-Deoxy-D-xylulose 5-phosphate + Iminoglycine + Thiocarboxy-[sulfur-carrier protein] => 2-[(2R,5Z)-2-Carboxy-4-methylthiazol-5(2H)-ylidene]ethyl phosphate. 1-Deoxy-D-xylulose 5-phosphate + Iminoglycine + Thiocarboxy-[sulfur-carrier protein] <=> 2-[(2R,5Z)-2-Carboxy-4-methylthiazol-5(2H)-ylidene]ethyl phosphate + Sulfur-carrier protein + 2 H2O (R10247, EC 2.8.1.10). Catalysed by thiazole synthase: A7E78_08620.
(5) 2-[(2R,5Z)-2-Carboxy-4-methylthiazol-5(2H)-ylidene]ethyl phosphate => 2-(2-Carboxy-4-methylthiazol-5-yl)ethyl phosphate. Reaction R09977. No gene is listed for this step.
(6) New starting compound: Aminoimidazole ribotide => 4-Amino-2-methyl-5-(phosphooxymethyl)pyrimidine. Aminoimidazole ribotide + S-Adenosyl-L-methionine <=> 4-Amino-2-methyl-5-(phosphooxymethyl)pyrimidine + 5'-Deoxyadenosine + L-Methionine + Formate + CO (R03472, EC 4.1.99.17). Catalysed by phosphomethylpyrimidine synthase: A7E78_13965.
(7) 4-Amino-2-methyl-5-(phosphooxymethyl)pyrimidine => 4-Amino-5-hydroxymethyl-2-methylpyrimidine diphosphate. ATP + 4-Amino-2-methyl-5-(phosphooxymethyl)pyrimidine <=> ADP + 4-Amino-5-hydroxymethyl-2-methylpyrimidine diphosphate (R04509, EC 2.7.4.7). Catalysed by hydroxymethylpyrimidine kinase / phosphomethylpyrimidine kinase / thiamine-phosphate diphosphorylase: A7E78_13970.
(8) 4-Amino-5-hydroxymethyl-2-methylpyrimidine diphosphate + 2-(2-Carboxy-4-methylthiazol-5-yl)ethyl phosphate => Thiamin monophosphate. 4-Amino-5-hydroxymethyl-2-methylpyrimidine diphosphate + 2-(2-Carboxy-4-methylthiazol-5-yl)ethyl phosphate <=> Thiamin monophosphate + Diphosphate + CO2 (R10712, EC 2.5.1.3). Catalysed by thiamine-phosphate pyrophosphorylase: A7E78_08630; hydroxymethylpyrimidine kinase / phosphomethylpyrimidine kinase / thiamine-phosphate diphosphorylase: A7E78_13970.
(9) Thiamin monophosphate => Thiamin diphosphate. ATP + Thiamin monophosphate <=> ADP + Thiamin diphosphate (R00617, EC 2.7.4.16). Catalysed by thiamine-monophosphate kinase: A7E78_10645.

[Thiamine salvage pathway, HMP/HET => TMP (module M00899, partly present)]
(1) 5-(2-Hydroxyethyl)-4-methylthiazole => 4-Methyl-5-(2-phosphooxyethyl)thiazole. Reaction R04448. No gene is listed for this step.
(2) New starting compound: 4-Amino-5-hydroxymethyl-2-methylpyrimidine => 4-Amino-2-methyl-5-(phosphooxymethyl)pyrimidine. ATP + 4-Amino-5-hydroxymethyl-2-methylpyrimidine <=> ADP + 4-Amino-2-methyl-5-(phosphooxymethyl)pyrimidine (R03471, EC 2.7.1.49). Catalysed by hydroxymethylpyrimidine kinase / phosphomethylpyrimidine kinase / thiamine-phosphate diphosphorylase: A7E78_13970.
(3) 4-Amino-2-methyl-5-(phosphooxymethyl)pyrimidine => 4-Amino-5-hydroxymethyl-2-methylpyrimidine diphosphate. Reaction R04509 (A7E78_13970), as in step 7 of module M00127.
(4) 4-Amino-5-hydroxymethyl-2-methylpyrimidine diphosphate + 4-Methyl-5-(2-phosphooxyethyl)thiazole => Thiamin monophosphate. 4-Amino-5-hydroxymethyl-2-methylpyrimidine diphosphate + 4-Methyl-5-(2-phosphooxyethyl)thiazole <=> Diphosphate + Thiamin monophosphate (R03223, EC 2.5.1.3). Catalysed by thiamine-phosphate pyrophosphorylase: A7E78_08630; hydroxymethylpyrimidine kinase / phosphomethylpyrimidine kinase / thiamine-phosphate diphosphorylase: A7E78_13970.

[Further reactions]
Thiamin monophosphate => Thiamine. Thiamin monophosphate + H2O <=> Thiamine + Orthophosphate (R02135, EC 3.1.3.1, 3.1.3.100). Catalysed by alkaline phosphatase: A7E78_10130; ribosome biogenesis GTPase / thiamine phosphate phosphatase: A7E78_08130.
Thiamin diphosphate => Thiamin monophosphate. Thiamin diphosphate + H2O <=> Thiamin monophosphate + Orthophosphate (R00615, EC 3.6.1.-). Catalysed by ribosome biogenesis GTPase / thiamine phosphate phosphatase: A7E78_08130.
Thiamin diphosphate => Thiamin triphosphate. Thiamin diphosphate + ADP <=> Thiamin triphosphate + AMP (R11319, EC 2.7.4.3). Catalysed by adenylate kinase: A7E78_07395.
D-Glyceraldehyde 3-phosphate + Pyruvate => 1-Deoxy-D-xylulose 5-phosphate. Pyruvate + D-Glyceraldehyde 3-phosphate <=> 1-Deoxy-D-xylulose 5-phosphate + CO2 (R05636, EC 2.2.1.7). Catalysed by 1-deoxy-D-xylulose-5-phosphate synthase: A7E78_02750.
[Enzyme]-cysteine + L-Cysteine => [Enzyme]-S-sulfanylcysteine. [Enzyme]-cysteine + L-Cysteine <=> [Enzyme]-S-sulfanylcysteine + L-Alanine (R07460, EC 2.8.1.7). Catalysed by cysteine desulfurase: A7E78_10690, A7E78_04585, A7E78_04590, A7E78_04140.
